Organism: Callithrix jacchus

Receptors in cell-cell communication lists:
- ACKR3: listed by ConnectomeDB2025; inferred from the human pair; PMID 16940167, 27875312, 29180449
- CCR3: listed by ConnectomeDB2025; inferred from the human pair; PMID 11110785
- CCR5: listed by ConnectomeDB2025; inferred from the human pair; PMID 15178708
- CXCR3: listed by ConnectomeDB2025; inferred from the human pair; PMID 10556837, 12884299, 15273303, 15761110, 9625760
- DARC: listed by ConnectomeDB2025; inferred from the human pair; PMID 15358176

Ligand: CXCL11